Organism: Homo sapiens

Components:
NPTXR (Neuronal pentraxin receptor, UniProt O95502)
FGF19 (Fibroblast growth factor 19, UniProt O95750)
NPTX2 (Neuronal pentraxin-2, UniProt P47972)
NPTX1 (Neuronal pentraxin-1, UniProt Q15818)
CLEC4F (C-type lectin domain family 4 member F, UniProt Q8N1N0)
COL26A1 (Collagen alpha-1(XXVI) chain, UniProt Q96A83)

hu.MAP: huMAP3_12241.1
Evidence: machine learning method evidence used in automatic assertion (ECO:0008004)

Complex: Predicted complex CLEC4F-COL26A1-FGF19-NPTX1 and others
Complex Portal accession: CPX-12905